Phospholipid biosynthesis in Candidatus Saccharibacteria bacterium oral taxon 488 AC001

Genome GCA_005697215.1 (Other_Bacteria); 2 of 8 orthologous groups present.

- Cls, Phosphatidylserine/phosphatidylglycerophosphate/cardiolipin synthase (COG1502; EC 2.7.8.8): FBF24_03455 (QCT40927.1, 189 aa)
  a CDP-1,2-diacyl-sn-glycerol + L-serine = a 1,2-diacyl-sn-glycero-3-phospho-L-serine + CMP + H(+)
- PgsA, Phosphatidylglycerophosphate synthase (COG0558; EC 2.7.8.5): FBF24_01430 (QCT40553.1, 229 aa)
  a CDP-1,2-diacyl-sn-glycerol + sn-glycerol 3-phosphate = a 1,2-diacyl-sn-glycero-3-phospho-(1'-sn-glycero-3'-phosphate) + CMP + H(+)
Not found in this genome: PlsB (COG2937), PlsC (COG0204), CdsA (COG0575), Psd (COG0688), PgpA (COG1267), PgpB (COG0671)
